One subsystem of AGORA2 Cryptobacterium curtum DSM 15641, a genome-scale metabolic model of Cryptobacterium curtum DSM 15641, version 2.01: 10 reactions and 8 genes.

1. adenylsuccinate lyase, EC 4.3.2.2
   N6-(1,2-Dicarboxyethyl)-AMP ⇌ AMP + Fumarate  (cytosol)
   Genes: 469378.4.peg.1221

2. adenylosuccinate lyase, EC 4.3.2.2
   (S)-2-[5-Amino-1-(5-phospho-D-ribosyl)imidazole-4-carboxamido]succinate ⇌ 5-Amino-1-(5-Phospho-D-ribosyl)imidazole-4-carboxamide + Fumarate  (cytosol)
   Genes: 469378.4.peg.1221

3. Phosphoribosylaminoimidazolecarboxamide Formyltransferase, EC 2.1.2.3
   10-Formyltetrahydrofolate + 5-Amino-1-(5-Phospho-D-ribosyl)imidazole-4-carboxamide ⇌ 5-Formamido-1-(5-phospho-D-ribosyl)imidazole-4-carboxamide + 5,6,7,8-Tetrahydrofolate  (cytosol)
   Genes: 469378.5.409_12.peg

4. IMP Cyclohydrolase, EC 2.1.2.3, 3.5.4.10
   Water + IMP ⇌ 5-Formamido-1-(5-phospho-D-ribosyl)imidazole-4-carboxamide  (cytosol)
   Genes: 469378.5.409_12.peg

5. Glutamine Phosphoribosyldiphosphate Amidotransferase, EC 2.4.2.14
   L-glutamine + Water + 5-Phospho-alpha-D-ribose 1-diphosphate → L-glutamate + Diphosphate + 5-Phospho-beta-D-ribosylamine  (cytosol)
   Genes: 469378.5.405.peg

6. phosphoribosylglycinamide synthetase, EC 6.3.4.13
   ATP + Glycine + 5-Phospho-beta-D-ribosylamine → ADP + N1-(5-Phospho-D-ribosyl)glycinamide + proton + hydrogenphosphate  (cytosol)
   Genes: 469378.5.1103.peg

7. phosphoribosylglycinamide formyltransferase, irreversible, EC 2.1.2.2
   10-Formyltetrahydrofolate + N1-(5-Phospho-D-ribosyl)glycinamide → N2-Formyl-N1-(5-phospho-D-ribosyl)glycinamide + proton + 5,6,7,8-Tetrahydrofolate  (cytosol)
   Genes: 469378.5.407_3.peg

8. Phosphoribosylformylglycinamidine Synthase, EC 6.3.5.3
   ATP + N2-Formyl-N1-(5-phospho-D-ribosyl)glycinamide + L-glutamine + Water → ADP + 2-(Formamido)-N1-(5-phospho-D-ribosyl)acetamidine + L-glutamate + proton + hydrogenphosphate  (cytosol)
   Genes: 469378.5.1305_5_6.peg or 469378.5.1305_5_6.peg

9. phosphoribosylaminoimidazole synthase, EC 6.3.3.1
   ATP + 2-(Formamido)-N1-(5-phospho-D-ribosyl)acetamidine → ADP + 5-amino-1-(5-phospho-D-ribosyl)imidazole + 2 proton + hydrogenphosphate  (cytosol)
   Genes: 469378.5.406_8.peg

10. phosphoribosylaminoimidazolesuccinocarboxamide synthase, EC 6.3.2.6
   5-amino-1-(5-phospho-D-ribosyl)imidazole-4-carboxylate + L-aspartate + ATP → (S)-2-[5-Amino-1-(5-phospho-D-ribosyl)imidazole-4-carboxamido]succinate + ADP + proton + hydrogenphosphate  (cytosol)
   Genes: 469378.5.1120_10.peg

Genes: 469378.4.peg.1221, 469378.5.409_12.peg, 469378.5.407_3.peg, 469378.5.405.peg, 469378.5.1103.peg, 469378.5.406_8.peg, 469378.5.1120_10.peg, 469378.5.1305_5_6.peg

Subsystem: Purine synthesis